Nucleotides and nucleic acids in Lactobacillus perolens DSM 12744
Subsystem of EMBL GEMs Lactobacillus perolens DSM 12744, a genome-scale metabolic model of Lactobacillus perolens DSM 12744. It holds 12 reactions and 7 genes.
The model file names no subsystems; reactions are grouped by the subsystem or pathway that their identifiers have in BiGG, VMH, KEGG or MetaCyc, so a group may be only a fragment of its pathway.

- H2O + 3'-AMP => Adenosine + Phosphate in the cytosol. 3  nucleotidase  3  AMP (EC 3.1.3.6), encoded by WP_057818099.1.
- H2O + 3'-UMP => Phosphate + Uridine in the cytosol. 3  nucleotidase  3  UMP (EC 3.1.3.6), encoded by WP_057818099.1.
- H2O + 3'-cmp => Cytidine + Phosphate in the cytosol. 3  nucleotidase  3  cMP (EC 3.1.3.6), encoded by WP_057818099.1.
- H2O + 3'-GMP => Guanosine + Phosphate in the cytosol. 3  nucleotidase  guanosine 3  phosphate (EC 3.1.3.6), encoded by WP_057818099.1.
- ATP + Deoxycytidine => ADP + DCMP + H+ in the cytosol. Deoxycytidine kinase (EC 2.7.1.145, 2.7.1.213, 2.7.1.74), encoded by WP_083487496.1.
- GTP + NAD+ => GDP + H+ + NADP+ in the cytosol. NAD kinase  GTP (EC 2.7.1.23), encoded by WP_083487598.1.
- DATP + NAD+ => DADP + H+ + NADP+ in the cytosol. NAD kinase  dATP (EC 2.7.1.23), encoded by WP_083487598.1.
- DGTP + NAD+ => DGDP + H+ + NADP+ in the cytosol. NAD kinase  dGTP (EC 2.7.1.23), encoded by WP_083487598.1.
- DCTP + NAD+ => DCDP + H+ + NADP+ in the cytosol. NAD kinase  dCTP (EC 2.7.1.23), encoded by WP_083487598.1.
- DTTP + NAD+ => DTDP + H+ + NADP+ in the cytosol. NAD kinase  dTTP (EC 2.7.1.23), encoded by WP_083487598.1.
- ATP + N2-Formyl-N1-(5-phospho-D-ribosyl)glycinamide + L-Glutamine + H2O => ADP + 2-(Formamido)-N1-(5-phospho-D-ribosyl)acetamidine + L-Glutamate + 2 H+ + Phosphate in the cytosol. Phosphoribosylformylglycinamidine synthase (EC 6.3.5.3), encoded by WP_057818848.1 and WP_057818850.1 and WP_057818852.1.
- ATP + 2-(Formamido)-N1-(5-phospho-D-ribosyl)acetamidine => ADP + 5-amino-1-(5-phospho-D-ribosyl)imidazole + H+ + Phosphate in the cytosol. Phosphoribosylaminoimidazole synthetase (EC 6.3.3.1), encoded by WP_057818844.1.